# Peptidoglycan biosynthesis - Mycobacterium florentinum
KEGG pathway mfj00550
Organism: Mycobacterium florentinum (Prokaryotes > Bacteria > Actinomycetota > Mycobacterium)
Genes are placed on KEGG's reference pathway by orthology. The organism may not use every step.
Class: Metabolism > Glycan biosynthesis and metabolism

Reactions
- UDP-N-acetyl-alpha-D-glucosamine => UDP-N-acetyl-3-(1-carboxyvinyl)-D-glucosamine. Phosphoenolpyruvate + UDP-N-acetyl-alpha-D-glucosamine <=> UDP-N-acetyl-3-(1-carboxyvinyl)-D-glucosamine + Orthophosphate (R00660, EC 2.5.1.7). Catalysed by UDP-N-acetylglucosamine 1-carboxyvinyltransferase: murA (MFLOJ_50100).
- UDP-N-acetyl-3-(1-carboxyvinyl)-D-glucosamine => UDP-N-acetylmuramate. UDP-N-acetylmuramate + NAD+ <=> UDP-N-acetyl-3-(1-carboxyvinyl)-D-glucosamine + NADH + H+ (R03191, EC 1.3.1.98). Catalysed by UDP-N-acetylmuramate dehydrogenase: murB (MFLOJ_27720).
- UDP-N-acetylmuramate => UDP-N-acetylmuramoyl-L-alanine. ATP + UDP-N-acetylmuramate + L-Alanine <=> ADP + Orthophosphate + UDP-N-acetylmuramoyl-L-alanine (R03193, EC 6.3.2.8). Catalysed by UDP-N-acetylmuramate--alanine ligase: murC (MFLOJ_01690).
- UDP-N-acetylmuramoyl-L-alanine => UDP-N-acetylmuramoyl-L-alanyl-D-glutamate. ATP + UDP-N-acetylmuramoyl-L-alanine + D-Glutamate <=> ADP + Orthophosphate + UDP-N-acetylmuramoyl-L-alanyl-D-glutamate (R02783, EC 6.3.2.9). Catalysed by UDP-N-acetylmuramoylalanine--D-glutamate ligase: murD (MFLOJ_01660).
- UDP-N-acetylmuramoyl-L-alanyl-gamma-D-glutamyl-L-lysine + D-Alanyl-D-alanine => UDPMurNAc(oyl-L-Ala-D-gamma-Glu-L-Lys-D-Ala-D-Ala). ATP + UDP-N-acetylmuramoyl-L-alanyl-gamma-D-glutamyl-L-lysine + D-Alanyl-D-alanine <=> ADP + Orthophosphate + UDPMurNAc(oyl-L-Ala-D-gamma-Glu-L-Lys-D-Ala-D-Ala) (R04573, EC 6.3.2.10). Catalysed by UDP-N-acetylmuramoyl-tripeptide--D-alanyl-D-alanine ligase: murF (MFLOJ_01640).
- UDPMurNAc(oyl-L-Ala-D-gamma-Glu-L-Lys-D-Ala-D-Ala) + di-trans,poly-cis-Undecaprenyl phosphate => MurAc(oyl-L-Ala-D-gamma-Glu-L-Lys-D-Ala-D-Ala)-diphospho-undecaprenol. UDPMurNAc(oyl-L-Ala-D-gamma-Glu-L-Lys-D-Ala-D-Ala) + di-trans,poly-cis-Undecaprenyl phosphate <=> UMP + MurAc(oyl-L-Ala-D-gamma-Glu-L-Lys-D-Ala-D-Ala)-diphospho-undecaprenol (R05629, EC 2.7.8.13). Catalysed by phospho-N-acetylmuramoyl-pentapeptide-transferase: mraY (MFLOJ_01650).
- MurAc(oyl-L-Ala-D-gamma-Glu-L-Lys-D-Ala-D-Ala)-diphospho-undecaprenol => Undecaprenyl-diphospho-N-acetylmuramoyl-(N-acetylglucosamine)-L-alanyl-gamma-D-glutamyl-L-lysyl-D-alanyl-D-alanine. MurAc(oyl-L-Ala-D-gamma-Glu-L-Lys-D-Ala-D-Ala)-diphospho-undecaprenol + UDP-N-acetyl-alpha-D-glucosamine <=> Undecaprenyl-diphospho-N-acetylmuramoyl-(N-acetylglucosamine)-L-alanyl-gamma-D-glutamyl-L-lysyl-D-alanyl-D-alanine + UDP (R05662, EC 2.4.1.227). Catalysed by UDP-N-acetylglucosamine--N-acetylmuramyl-(pentapeptide) pyrophosphoryl-undecaprenol N-acetylglucosamine transferase: murG (MFLOJ_01680).
- Undecaprenyl-diphospho-N-acetylmuramoyl-(N-acetylglucosamine)-L-alanyl-gamma-D-glutamyl-L-lysyl-D-alanyl-D-alanine => Undecaprenyl-diphospho-N-acetylmuramoyl-(N-acetylglucosamine)-L-alanyl-D-isoglutaminyl-L-lysyl-D-alanyl-D-alanine. ATP + Undecaprenyl-diphospho-N-acetylmuramoyl-(N-acetylglucosamine)-L-alanyl-gamma-D-glutamyl-L-lysyl-D-alanyl-D-alanine + Ammonia <=> ADP + Orthophosphate + Undecaprenyl-diphospho-N-acetylmuramoyl-(N-acetylglucosamine)-L-alanyl-D-isoglutaminyl-L-lysyl-D-alanyl-D-alanine (R05030, EC 6.3.5.13). Catalysed by lipid II isoglutaminyl synthase (glutamine-hydrolysing): cobQ2 (MFLOJ_38900); lipid II isoglutaminyl synthase (glutamine-hydrolysing): MFLOJ_38910.
- UDP-N-acetylmuramoyl-L-alanyl-D-glutamate => UDP-N-acetylmuramoyl-L-alanyl-gamma-D-glutamyl-meso-2,6-diaminopimelate. ATP + UDP-N-acetylmuramoyl-L-alanyl-D-glutamate + meso-2,6-Diaminoheptanedioate <=> ADP + Orthophosphate + UDP-N-acetylmuramoyl-L-alanyl-gamma-D-glutamyl-meso-2,6-diaminopimelate (R02788, EC 6.3.2.13). Catalysed by UDP-N-acetylmuramoyl-L-alanyl-D-glutamate--2,6-diaminopimelate ligase: murE (MFLOJ_01630).
- UDP-N-acetylmuramoyl-L-alanyl-gamma-D-glutamyl-meso-2,6-diaminopimelate + D-Alanyl-D-alanine => UDP-N-acetylmuramoyl-L-alanyl-D-glutamyl-6-carboxy-L-lysyl-D-alanyl-D-alanine. ATP + UDP-N-acetylmuramoyl-L-alanyl-gamma-D-glutamyl-meso-2,6-diaminopimelate + D-Alanyl-D-alanine <=> ADP + Orthophosphate + UDP-N-acetylmuramoyl-L-alanyl-D-glutamyl-6-carboxy-L-lysyl-D-alanyl-D-alanine (R04617, EC 6.3.2.10). Catalysed by UDP-N-acetylmuramoyl-tripeptide--D-alanyl-D-alanine ligase: murF.
- UDP-N-acetylmuramoyl-L-alanyl-D-glutamyl-6-carboxy-L-lysyl-D-alanyl-D-alanine + di-trans,poly-cis-Undecaprenyl phosphate => Undecaprenyl-diphospho-N-acetylmuramoyl-L-alanyl-D-glutamyl-meso-2,6-diaminopimeloyl-D-alanyl-D-alanine. UDP-N-acetylmuramoyl-L-alanyl-D-glutamyl-6-carboxy-L-lysyl-D-alanyl-D-alanine + di-trans,poly-cis-Undecaprenyl phosphate <=> UMP + Undecaprenyl-diphospho-N-acetylmuramoyl-L-alanyl-D-glutamyl-meso-2,6-diaminopimeloyl-D-alanyl-D-alanine (R05630, EC 2.7.8.13). Catalysed by phospho-N-acetylmuramoyl-pentapeptide-transferase: mraY.
- Undecaprenyl-diphospho-N-acetylmuramoyl-L-alanyl-D-glutamyl-meso-2,6-diaminopimeloyl-D-alanyl-D-alanine => Undecaprenyl-diphospho-N-acetylmuramoyl-(N-acetylglucosamine)-L-alanyl-D-glutamyl-meso-2,6-diaminopimeloyl-D-alanyl-D-alanine. Undecaprenyl-diphospho-N-acetylmuramoyl-L-alanyl-D-glutamyl-meso-2,6-diaminopimeloyl-D-alanyl-D-alanine + UDP-N-acetyl-alpha-D-glucosamine <=> Undecaprenyl-diphospho-N-acetylmuramoyl-(N-acetylglucosamine)-L-alanyl-D-glutamyl-meso-2,6-diaminopimeloyl-D-alanyl-D-alanine + UDP (R05032, EC 2.4.1.227). Catalysed by UDP-N-acetylglucosamine--N-acetylmuramyl-(pentapeptide) pyrophosphoryl-undecaprenol N-acetylglucosamine transferase: murG.
- UDP-N-acetyl-3-(1-carboxyvinyl)-D-glucosamine => UDP-N-acetylmuramate. UDP-N-acetylmuramate + NADP+ <=> UDP-N-acetyl-3-(1-carboxyvinyl)-D-glucosamine + NADPH + H+ (R03192, EC 1.3.1.98). Catalysed by UDP-N-acetylmuramate dehydrogenase: murB.
- D-Alanine <=> D-Alanyl-D-alanine. ATP + 2 D-Alanine <=> ADP + Orthophosphate + D-Alanyl-D-alanine (R01150, EC 6.3.2.4). Catalysed by D-alanine-D-alanine ligase: ddl (MFLOJ_17130).
- di-trans,poly-cis-Undecaprenyl diphosphate => di-trans,poly-cis-Undecaprenyl phosphate. di-trans,poly-cis-Undecaprenyl diphosphate + H2O <=> di-trans,poly-cis-Undecaprenyl phosphate + Orthophosphate (R05627, EC 3.6.1.27). Catalysed by undecaprenyl-diphosphatase: bacA_1 (MFLOJ_05960).

Other genes on the map
- pbpB (MFLOJ_01600): penicillin-binding protein PbpB [K03587; EC 3.4.16.4]
- ftsW (MFLOJ_01670): peptidoglycan glycosyltransferase [K03588; EC 2.4.99.28]
- rodA (MFLOJ_35160): peptidoglycan glycosyltransferase [K03588; EC 2.4.99.28]
- pbpA (MFLOJ_35170): penicillin-binding protein A [K05364]
- dacB2 (MFLOJ_16510): D-alanyl-D-alanine carboxypeptidase [K07258; EC 3.4.16.4]
- MFLOJ_22880: D-alanyl-D-alanine carboxypeptidase [K07258; EC 3.4.16.4]
- MFLOJ_39990: D-alanyl-D-alanine carboxypeptidase/D-alanyl-D-alanine-endopeptidase [K07259; EC 3.4.16.4, 3.4.21.-]
